Organism: Microbacterium enclense. Proteins placed by automatic annotation (unreviewed entries).

Sub-pathway: (S)-tetrahydrodipicolinate from L-aspartate
Step 1 of 4: aspartate kinase (EC 2.7.2.4). Genes: SAMN05216418_2403 (A0A1G6M650)
  L-aspartate + ATP = 4-phospho-L-aspartate + ADP [RHEA:23776]
Step 2 of 4: aspartate-semialdehyde dehydrogenase (EC 1.2.1.11). Genes: asd (SAMN05216418_2402, A0A1G6M661)
  L-aspartate 4-semialdehyde + phosphate + NADP(+) = 4-phospho-L-aspartate + NADPH + H(+) [RHEA:24284]
Step 3 of 4: 4-hydroxy-tetrahydrodipicolinate synthase (EC 4.3.3.7). Genes: dapA (SAMN05216418_2102, A0A1G6KTT3)
  L-aspartate 4-semialdehyde + pyruvate = (2S,4S)-4-hydroxy-2,3,4,5-tetrahydrodipicolinate + H2O + H(+) [RHEA:34171]

Sub-pathway: LL-2,6-diaminopimelate from (S)-tetrahydrodipicolinate (succinylase route)
Step 1 of 3: 2,3,4,5-tetrahydropyridine-2,6-dicarboxylate N-succinyltransferase (EC 2.3.1.117). Genes: dapD (SAMN05216418_1015, A0A1G6HBP6)
  (S)-2,3,4,5-tetrahydrodipicolinate + succinyl-CoA + H2O = (S)-2-succinylamino-6-oxoheptanedioate + CoA [RHEA:17325]

Sub-pathway: DL-2,6-diaminopimelate from LL-2,6-diaminopimelate
Step 1 of 1: diaminopimelate epimerase (EC 5.1.1.7). Genes: dapF (SAMN05216418_2116, A0A1G6KUW6)
  (2S,6S)-2,6-diaminopimelate = meso-2,6-diaminopimelate [RHEA:15393]

Sub-pathway: L-lysine from DL-2,6-diaminopimelate
Step 1 of 1: diaminopimelate decarboxylase (EC 4.1.1.20). Genes: lysA (SAMN05216418_1999, A0A1G6KIX1)
  meso-2,6-diaminopimelate + H(+) = L-lysine + CO2 [RHEA:15101]

Pathway: L-lysine biosynthesis via DAP pathway (amino-acid biosynthesis) in Microbacterium enclense.
